A KEGG organism pathway
Organism: Streptococcus macedonicus (Prokaryotes > Bacteria > Bacilli > Streptococcus)
Projected from a reference pathway through KEGG orthologs, so not all of it need apply to this organism.

[Reactions]
- Malonyl-CoA + Acyl-carrier protein => Malonyl-[acyl-carrier protein]. Malonyl-CoA + Acyl-carrier protein <=> CoA + Malonyl-[acyl-carrier protein] (R01626, EC 2.3.1.39). Catalysed by [acyl-carrier-protein] S-malonyltransferase: fabD (SMA_0366).
- Apo-[acyl-carrier protein] => Acyl-carrier protein. CoA + Apo-[acyl-carrier protein] <=> Adenosine 3',5'-bisphosphate + Acyl-carrier protein (R01625, EC 2.7.8.7). Catalysed by holo-[acyl-carrier protein] synthase: acpS (SMA_1799).

[Other genes on the map]
- acpP (SMA_0027): Acyl carrier protein [K02078]
- acpP (SMA_0364): Acyl carrier protein [K02078]

This pathway is Mycolic acid biosynthesis - Streptococcus macedonicus.
KEGG pathway smn00074
Class: Metabolism > Lipid metabolism
